Organism: Dyadobacter frigoris. Proteins placed by automatic annotation (unreviewed entries).

Member: UDP-3-O-(3-hydroxymyristoyl)glucosamine N-acyltransferase (EC 2.3.1.191). Genes: lpxD (FDK13_12150, A0A4U6D634)
  a UDP-3-O-[(3R)-3-hydroxyacyl]-alpha-D-glucosamine + a (3R)-hydroxyacyl-[ACP] = a UDP-2-N,3-O-bis[(3R)-3-hydroxyacyl]-alpha-D-glucosamine + holo-[ACP] + H(+) [RHEA:53836]

Pathway: LPS lipid A biosynthesis (bacterial outer membrane biogenesis) in Dyadobacter frigoris.
